One subsystem of Path2Models BMID000000142240, a genome-scale metabolic model of Ajellomyces capsulata (strain NAm1 / WU24): 1 reaction and 2 genes.
The model assigns no subsystems; reactions are grouped by the KEGG pathway of their KEGG reaction, so a group may be only a fragment of its pathway. Arrows are two-way because the pipeline did not curate directions.

- H(+) + malonyl-CoA(5-) + ADP + phosphate <-> acetyl-CoA(4-) + ATP + bicarbonate in the intracellular. Acetyl-CoA:carbon-dioxide ligase (ADP-forming) (EC 6.4.1.2), encoded by HCAG_07330 or HCAG_07331.

Subsystem: Tetracycline biosynthesis